# Acarbose and validamycin biosynthesis - Phocaeicola vulgatus
KEGG pathway bvu00525
Organism: Phocaeicola vulgatus (Prokaryotes > Bacteria > Bacteroidota > Phocaeicola)
Genes are placed on KEGG's reference pathway by orthology. The organism may not use every step.
Class: Metabolism > Biosynthesis of other secondary metabolites

Reactions:
  D-Glucose 1-phosphate => dTDP-glucose. dTTP + D-Glucose 1-phosphate <=> Diphosphate + dTDP-glucose (R02328, EC 2.7.7.24). Catalysed by glucose-1-phosphate thymidylyltransferase: BVU_2402, BVU_3949.
  dTDP-glucose => dTDP-4-oxo-6-deoxy-D-glucose. dTDP-glucose <=> dTDP-4-oxo-6-deoxy-D-glucose + H2O (R06513, EC 4.2.1.46). Catalysed by dTDP-glucose 4,6-dehydratase: BVU_0298, BVU_2405.
